Glutathione metabolism in Gracilimonas mengyeensis

Class: Sulfur metabolism. Proteins placed by automatic annotation (unreviewed entries).

Member: glutathione gamma-glutamate hydrolase (EC 3.4.19.13); gamma-glutamyltransferase (EC 2.3.2.2). Genes: SAMN06265219_108173 (A0A521DHS2)
  glutathione + H2O = L-cysteinylglycine + L-glutamate [RHEA:28807]
  an S-substituted glutathione + H2O = an S-substituted L-cysteinylglycine + L-glutamate [RHEA:59468]
  an N-terminal (5-L-glutamyl)-[peptide] + an alpha-amino acid = 5-L-glutamyl amino acid + an N-terminal L-alpha-aminoacyl-[peptide] [RHEA:23904]
Member: glutathione gamma-glutamate hydrolase (EC 3.4.19.13); gamma-glutamyltransferase (EC 2.3.2.2). Genes: SAMN06265219_104100 (A0A521C2W7)
  an S-substituted glutathione + H2O = an S-substituted L-cysteinylglycine + L-glutamate [RHEA:59468]
  an N-terminal (5-L-glutamyl)-[peptide] + an alpha-amino acid = 5-L-glutamyl amino acid + an N-terminal L-alpha-aminoacyl-[peptide] [RHEA:23904]
  glutathione + H2O = L-cysteinylglycine + L-glutamate [RHEA:28807]
